Organism: Solanum lycopersicum

Inferred computationally, by protein orthology, from the curated rice pathway; names of forms and residue numbers follow that pathway's proteins.

Steps (the source gives no order):

Step 1. 4,8,13-trimethylhexadeca-heptaenedial biosynthesis from lycopene
Equation: trans-lycopene + O2 -> pseudoionone + 4,8,13-trimethylhexadeca-heptaenedial
Location: plastid stroma
Where:
  trans-lycopene = lycopene

Step 2. 4,9,13-trimethyltetradeca-2,4,6,8,10,12-hexaene-1,14-dial biosynthesis from lycopene
Equation: trans-lycopene + O2 -> pseudoionone + 4,9,13-trimethyltetradeca-2,4,6,8,10,12-hexaene-1,14-dial
Location: plastid stroma

Step 3. 4,9-dimethyldodeca-2,4,6,8,10-pentaene-1,12-dial biosynthesis from lycopene
Equation: trans-lycopene + O2 -> pseudoionone + 4,9-dimethyldodeca-2,4,6,8,10-pentaene-1,12-dial
Location: plastid stroma
Enzyme or catalyst: CCD1A [cytosol], carotenoid dioxygenase activity
Where:
  4,9-dimethyldodeca-2,4,6,8,10-pentaene-1,12-dial = 4,9-dimethyldodeca-2,4,6,8,10-pentaenedial

Members (1): CCD1A

Pathway: Lycopene catabolism
Plant Reactome R-SLY-9609352; GO: lycopene catabolic process (GO:1901176)

Part of: Secondary metabolism